A KEGG organism pathway
Organism: Bacillus toyonensis (Prokaryotes > Bacteria > Bacilli > Bacillus)
Genes are placed on KEGG's reference pathway by orthology. The organism may not use every step.

Interactions and regulation (reference wiring, genes placed by orthology):
Btoyo_4117 [MMAB] activates Cob(II)alamin by binding.

Genes:
Btoyo_4117: Cob(I)alamin adenosyltransferase PduO [K00798; EC 2.5.1.17]
Btoyo_1497: 5-methyltetrahydrofolate--homocysteine methyltransferase [K00548; EC 2.1.1.13]

This pathway is Cobalamin transport and metabolism - Bacillus toyonensis.
KEGG pathway bty04980
Class: Organismal Systems > Digestive system
